RNA processing > organelle machinery > RNA modification > C-to-U RNA editing > PPR-type RNA editing factor activities > RNA editing factor (POCO)
Beta vulgaris, MapMan bin assignment (PLAZA 5.0)

Identifier: 16.11.3.3.4.20
Parent bin: RNA processing > organelle machinery > RNA modification > C-to-U RNA editing > PPR-type RNA editing factor activities

Genes assigned to this bin (1):
- EL10Ac3g07246
